# Photosynthesis - Microbacterium fluminis CJ88
KEGG pathway mflm00195
Organism: Microbacterium fluminis CJ88
Genes are placed on KEGG's reference pathway by orthology. The organism may not use every step.
Only part of this genome's gene assignments is listed here.
Class: Metabolism > Energy metabolism

Photosynthesis in green plants and specialized bacteria is the process of utilizing light energy to synthesize organic compounds from carbon dioxide and water. It consists of the light dependent part (light reaction) and the light independent part (dark reaction, carbon fixation). The light reaction takes place in thylakoid, a membrane-bound compartment inside chloroplasts and cyanobacteria. The light energy is used by photosystems I and II to generate proton motive force and reducing power (NADPH or NADH). The proton motive force is used by ATP synthase to generate ATP, essentially in the same way as the mitochondrial respiratory chain. The supplies of ATP and NAD(P)H are then used to fix carbon dioxide.

## Genes
- atpA (ACSJDX_14760): F-type H+/Na+-transporting ATPase subunit alpha [K02111; EC 7.1.2.2, 7.2.2.1]

## Modules complete in this genome
- F-type ATPase, prokaryotes and chloroplasts (M00157)
